# Acarbose and validamycin biosynthesis - Pseudomonas vesperimontis
KEGG pathway pvq00525
Organism: Pseudomonas vesperimontis (Prokaryotes > Bacteria > other Gammaproteobacteria > Pseudomonas)
Genes are placed on KEGG's reference pathway by orthology. The organism may not use every step.
Only part of this genome's gene assignments is listed here.
Class: Metabolism > Biosynthesis of other secondary metabolites

## Reactions
* dTDP-glucose => dTDP-4-oxo-6-deoxy-D-glucose. dTDP-glucose <=> dTDP-4-oxo-6-deoxy-D-glucose + H2O (R06513, EC 4.2.1.46). Catalysed by dTDP-glucose 4,6-dehydratase: rfbB (WOB24_01245).
